Retinol metabolism in Haliaeetus albicilla

Class: Cofactor metabolism. Proteins placed by automatic annotation (unreviewed entries).

Member: NADP-retinol dehydrogenase (EC 1.1.1.300). Genes: Rdh10 (HALALB_R09766, A0A7K7N287)
  all-trans-retinol + NADP(+) = all-trans-retinal + NADPH + H(+) [RHEA:25033]
